Organism: Urbifossiella limnaea. Proteins placed by automatic annotation (unreviewed entries).

Sub-pathway: AMP from IMP
Step 1 of 2: adenylosuccinate synthase (EC 6.3.4.4). Genes: purA (ETAA1_28790, A0A517XTS6)
  IMP + L-aspartate + GTP = N(6)-(1,2-dicarboxyethyl)-AMP + GDP + phosphate + 2 H(+) [RHEA:15753]
Step 2 of 2: adenylosuccinate lyase (EC 4.3.2.2). Genes: purB (ETAA1_18720, A0A517XR02)
  (2S)-2-[5-amino-1-(5-phospho-beta-D-ribosyl)imidazole-4-carboxamido]succinate = 5-amino-1-(5-phospho-beta-D-ribosyl)imidazole-4-carboxamide + fumarate [RHEA:23920]
  N(6)-(1,2-dicarboxyethyl)-AMP = fumarate + AMP [RHEA:16853]

Pathway: AMP biosynthesis via de novo pathway (purine metabolism) in Urbifossiella limnaea.
